Organism: Arabidopsis thaliana
Source: MapMan bin assignment (MapMan store resource 532)

Genes assigned to this bin (1):
- RCK (DNA helicase ROCK-N-ROLLERS)

MapMan bin: Cell division > meiotic recombination > meiotic crossover > class I interference-sensitive crossover pathway > DNA helicase (RCK/MER3)
Identifier: 13.3.5.1.1
Parent bin: Cell division > meiotic recombination > meiotic crossover > class I interference-sensitive crossover pathway
